A KEGG organism pathway
Organism: Pseudomonas amygdali (Prokaryotes > Bacteria > other Gammaproteobacteria > Pseudomonas)
Derived from the reference map by orthology, which does not show that the pathway is active here.

## Reaction sequence 1
(1) D-Fructose 6-phosphate <=> D-Mannose 6-phosphate. D-Mannose 6-phosphate <=> D-Fructose 6-phosphate (R00772, EC 5.3.1.8). Catalysed by mannose-1-phosphate guanylyltransferase / mannose-6-phosphate isomerase: BKM19_008030, BKM19_019330.
(2) D-Mannose 6-phosphate <=> D-Mannose 1-phosphate (R01818, EC 5.4.2.8). Catalysed by phosphomannomutase / phosphoglucomutase: BKM19_002585.
(3) D-Mannose 1-phosphate => GDP-mannose. GTP + D-Mannose 1-phosphate <=> Diphosphate + GDP-mannose (R00885, EC 2.7.7.13). Catalysed by mannose-1-phosphate guanylyltransferase: BKM19_007385; mannose-1-phosphate guanylyltransferase / mannose-6-phosphate isomerase: BKM19_008030, BKM19_019330.

## Reaction sequence 2
(1) GDP-mannose => GDP-4-dehydro-6-deoxy-D-mannose. GDP-mannose <=> GDP-4-dehydro-6-deoxy-D-mannose + H2O (R00888, EC 4.2.1.47). Catalysed by GDPmannose 4,6-dehydratase: gmd (BKM19_007300).
(2) GDP-4-dehydro-6-deoxy-D-mannose => GDP-6-deoxy-D-talose. GDP-6-deoxy-D-talose + NAD+ <=> GDP-4-dehydro-6-deoxy-D-mannose + NADH + H+ (R03396, EC 1.1.1.135). Catalysed by GDP-6-deoxy-D-talose 4-dehydrogenase: BKM19_007295. Alternatively: GDP-6-deoxy-D-talose + NADP+ <=> GDP-4-dehydro-6-deoxy-D-mannose + NADPH + H+ (R03398, EC 1.1.1.135). Catalysed by GDP-6-deoxy-D-talose 4-dehydrogenase: BKM19_007295.

## Further reactions
  D-Fructose 1,6-bisphosphate => D-Fructose 6-phosphate. D-Fructose 1,6-bisphosphate + H2O <=> D-Fructose 6-phosphate + Orthophosphate (R00762, EC 3.1.3.11). Catalysed by fructose-1,6-bisphosphatase I: BKM19_003375.
  D-Fructose 1,6-bisphosphate <=> D-Glyceraldehyde 3-phosphate. D-Fructose 1,6-bisphosphate <=> Glycerone phosphate + D-Glyceraldehyde 3-phosphate (R01068, EC 4.1.2.13). Catalysed by fructose-bisphosphate aldolase, class II: fba (BKM19_027735).
  D-Glyceraldehyde 3-phosphate <=> Glycerone phosphate (R01015, EC 5.3.1.1). Catalysed by triosephosphate isomerase (TIM): BKM19_024645.
  D-Fructose 1-phosphate <=> Glycerone phosphate + D-Glyceraldehyde (R02568, EC 4.1.2.13). Catalysed by fructose-bisphosphate aldolase, class II: fba.
  D-Fructose 1-phosphate => D-Fructose 1,6-bisphosphate. ATP + D-Fructose 1-phosphate <=> ADP + D-Fructose 1,6-bisphosphate (R13203, EC 2.7.1.56). Catalysed by 1-phosphofructokinase: pfkB (BKM19_006625).
  D-Fructose => D-Fructose 1-phosphate. Protein N(pi)-phospho-L-histidine + D-Fructose <=> Protein histidine + D-Fructose 1-phosphate (R03232, EC 2.7.1.202). Catalysed by fructose PTS system EIIBC or EIIC component: BKM19_006630.
  GDP-mannose => GDP-D-mannuronate. GDP-mannose + H2O + 2 NAD+ <=> GDP-D-mannuronate + 2 NADH + 2 H+ (R00880, EC 1.1.1.132). Catalysed by GDP-mannose 6-dehydrogenase: BKM19_008085.
  GDP-D-mannuronate => (beta-D-Mannuronate)n. GDP-D-mannuronate + (beta-D-Mannuronate)n <=> (beta-D-Mannuronate)n + GDP (R08692, EC 2.4.1.33). Catalysed by mannuronan synthase: BKM19_008080; mannuronan synthase: BKM19_008075.
  (beta-D-Mannuronate)n <=> (Alginate)n (R08693, EC 5.1.3.37). Catalysed by mannuronan 5-epimerase: BKM19_008060.
  (Alginate)n <=> Oligouronide with 4-deoxy-alpha-L-erythro-hex-4-enopyranuronosyl group (R03706, EC 4.2.2.3). Catalysed by poly(beta-D-mannuronate) lyase: BKM19_008050.
  alpha-D-Glucose <=> D-Fructose (R00878, EC 5.3.1.5). Catalysed by xylose isomerase: xylA (BKM19_017175).
  L-Fuculose 1-phosphate => (S)-Lactaldehyde + Glycerone phosphate. L-Fuculose 1-phosphate <=> Glycerone phosphate + (S)-Lactaldehyde (R02262, EC 4.1.2.17). Catalysed by L-fuculose-phosphate aldolase: BKM19_015940.
  D-Allose 6-phosphate <=> D-Allulose 6-phosphate (R09030, EC 5.3.1.6). Catalysed by ribose 5-phosphate isomerase B: rpiB (BKM19_015885).
  Mannitol <=> D-Fructose. Mannitol + NAD+ <=> D-Fructose + NADH + H+ (R00868, EC 1.1.1.67). Catalysed by mannitol 2-dehydrogenase: BKM19_015180.

Name of this pathway: Fructose and mannose metabolism - Pseudomonas amygdali
KEGG pathway pamg00051
Class: Metabolism > Carbohydrate metabolism

## Modules complete in this genome
  GDP-Man biosynthesis, Fru-6P => GDP-Man (M01000)
  GDP-6-deoxy-Tal biosynthesis, GDP-Man => GDP-6-deoxy-Tal (M01019)
